Organism: Burkholderia puraquae. Proteins placed by automatic annotation (unreviewed entries).

Sub-pathway: L-alanine and anthranilate from L-kynurenine
Step 1 of 1: kynureninase (EC 3.7.1.3). Genes: kynU (B7G54_22220, A0A1X1PCV9)
  3-hydroxy-L-kynurenine + H2O = 3-hydroxyanthranilate + L-alanine + H(+) [RHEA:25143]
  L-kynurenine + H2O = anthranilate + L-alanine + H(+) [RHEA:16813]

Pathway: L-kynurenine degradation (amino-acid degradation) in Burkholderia puraquae.
